Protein modification > protein folding > peptidyl-prolyl isomerase (Parvulin)
Panicum hallii, MapMan bin assignment (PLAZA 5.0)

Identifier: 18.13.4
Parent bin: Protein modification > protein folding

Genes assigned to this bin (4):
Pahal.2G494200, Pahal.7G017300, Pahal.7G327200, Pahal.2G261600
